Ascorbate and aldarate metabolism - Flavihumibacter rivuli
KEGG pathway flv00053
Organism: Flavihumibacter rivuli (Prokaryotes > Bacteria > Bacteroidota > Flavihumibacter)
Projected from a reference pathway through KEGG orthologs, so not all of it need apply to this organism.
Only part of this genome's gene assignments is listed here.
Class: Metabolism > Carbohydrate metabolism

Reactions
* UDP-glucose => UDP-glucuronate. UDP-glucose + H2O + 2 NAD+ <=> UDP-glucuronate + 2 NADH + 2 H+ (R00286, EC 1.1.1.22). Catalysed by UDPglucose 6-dehydrogenase: KJS94_08200.
* D-Glucuronolactone <=> D-Glucarate. D-Glucuronolactone + NAD+ + 2 H2O <=> D-Glucarate + NADH + H+ (R02957, EC 1.2.1.3). Catalysed by aldehyde dehydrogenase (NAD+): KJS94_15810.
* 2,5-Dioxopentanoate <=> 2-Oxoglutarate. 2,5-Dioxopentanoate + NADP+ + H2O <=> 2-Oxoglutarate + NADPH + H+ (R00264, EC 1.2.1.3). Catalysed by aldehyde dehydrogenase (NAD+): KJS94_15810.
